# RNA processing > mRNA silencing > transacting siRNA pathway

Organism: Allium sativum
Source: MapMan bin assignment (PLAZA 5.0)

RNA processing > mRNA silencing > transacting siRNA pathway > ssRNA polymerase (RDR6) (1):
- Asa3G03503

RNA processing > mRNA silencing > transacting siRNA pathway > regulatory protein (CLSY3/4) (4):
Asa4G02412, Asa0G05279, Asa0G03973, Asa4G02413

RNA processing > mRNA silencing > transacting siRNA pathway > endoribonuclease (DCL4) (1):
Asa6G00269

RNA processing > mRNA silencing > transacting siRNA pathway > DRB4-DRB7.1 dsRNA-binding regulator complex (3):
- Asa6G04977
- Asa7G06417
- Asa7G06377

Identifier: 16.9.1
Parent bin: RNA processing > mRNA silencing
Child terms with annotated genes: RNA processing > mRNA silencing > transacting siRNA pathway > ssRNA polymerase (RDR6) (1); RNA processing > mRNA silencing > transacting siRNA pathway > regulatory protein (CLSY3/4) (4); RNA processing > mRNA silencing > transacting siRNA pathway > endoribonuclease (DCL4) (1); RNA processing > mRNA silencing > transacting siRNA pathway > DRB4-DRB7.1 dsRNA-binding regulator complex (3)
